Entner-Doudoroff pathway in Hafnia paralvei

Class: Carbohydrate metabolism. Proteins placed by automatic annotation (unreviewed entries).

Member: phosphogluconate dehydratase (EC 4.2.1.12). Genes: edd (CJD50_04830, A0A2A2MI48)
  6-phospho-D-gluconate = 2-dehydro-3-deoxy-6-phospho-D-gluconate + H2O [RHEA:17277]
